Tetrahydrofolate interconversion in Klenkia marina

Class: One-carbon metabolism. Proteins placed by automatic annotation (unreviewed entries).

Member: glycine hydroxymethyltransferase (EC 2.1.2.1). Genes: glyA (SAMN03159343_1312, A0A1G4XRY7)
  (6R)-5,10-methylene-5,6,7,8-tetrahydrofolate + glycine + H2O = (6S)-5,6,7,8-tetrahydrofolate + L-serine [RHEA:15481]
Member: methylenetetrahydrofolate reductase (NADH) (EC 1.5.1.54); methylenetetrahydrofolate reductase [NAD(P)H] (EC 1.5.1.20). Genes: SAMN03159343_2318 (A0A1G4Y924)
  (6S)-5-methyl-5,6,7,8-tetrahydrofolate + NAD(+) = (6R)-5,10-methylene-5,6,7,8-tetrahydrofolate + NADH + H(+) [RHEA:19821]
Member: methylenetetrahydrofolate dehydrogenase (NADP(+)) (EC 1.5.1.5); methenyltetrahydrofolate cyclohydrolase (EC 3.5.4.9). Genes: folD (SAMN03159343_1970, A0A1G4Y1B8)
  (6R)-5,10-methylene-5,6,7,8-tetrahydrofolate + NADP(+) = (6R)-5,10-methenyltetrahydrofolate + NADPH [RHEA:22812]
  (6R)-5,10-methenyltetrahydrofolate + H2O = (6R)-10-formyltetrahydrofolate + H(+) [RHEA:23700]
